RNA processing > pre-RNA splicing > U2-type-intron-specific major spliceosome > U1 small nuclear ribonucleoprotein particle (snRNP)
Arabidopsis thaliana, MapMan bin assignment (MapMan store resource 532)

Identifier: 16.1.1.1
Parent bin: RNA processing > pre-RNA splicing > U2-type-intron-specific major spliceosome
Child terms with annotated genes: RNA processing > pre-RNA splicing > U2-type-intron-specific major spliceosome > U1 small nuclear ribonucleoprotein particle (snRNP) > protein factor (U1-70K) (1); RNA processing > pre-RNA splicing > U2-type-intron-specific major spliceosome > U1 small nuclear ribonucleoprotein particle (snRNP) > protein factor (U1A) (1); RNA processing > pre-RNA splicing > U2-type-intron-specific major spliceosome > U1 small nuclear ribonucleoprotein particle (snRNP) > protein factor (U1C) (1); RNA processing > pre-RNA splicing > U2-type-intron-specific major spliceosome > U1 small nuclear ribonucleoprotein particle (snRNP) > regulatory protein (DDX5) of pre-mRNA splicing (2); RNA processing > pre-RNA splicing > U2-type-intron-specific major spliceosome > U1 small nuclear ribonucleoprotein particle (snRNP) > accessory protein activities (9)

RNA processing > pre-RNA splicing > U2-type-intron-specific major spliceosome > U1 small nuclear ribonucleoprotein particle (snRNP) > protein factor (U1-70K) (1):
U1-70K

RNA processing > pre-RNA splicing > U2-type-intron-specific major spliceosome > U1 small nuclear ribonucleoprotein particle (snRNP) > protein factor (U1A) (1):
U1A

RNA processing > pre-RNA splicing > U2-type-intron-specific major spliceosome > U1 small nuclear ribonucleoprotein particle (snRNP) > protein factor (U1C) (1):
AT4G03120

RNA processing > pre-RNA splicing > U2-type-intron-specific major spliceosome > U1 small nuclear ribonucleoprotein particle (snRNP) > regulatory protein (DDX5) of pre-mRNA splicing (2):
AT5G63120, RH20

RNA processing > pre-RNA splicing > U2-type-intron-specific major spliceosome > U1 small nuclear ribonucleoprotein particle (snRNP) > accessory protein activities (9):
AT1G60200, AT5G17440, AT5G51410, PRP39, PRP39-2, PRP40A, PRP40B, PRP40C, UNE6
